Organism: Pontibacter ramchanderi. Proteins placed by automatic annotation (unreviewed entries).

Sub-pathway: L-valine from pyruvate
Step 1 of 4: acetolactate synthase (EC 2.2.1.6). Genes: BD749_2731 (A0A2N3U828)
  2 pyruvate + H(+) = (2S)-2-acetolactate + CO2 [RHEA:25249]
Step 3 of 4: dihydroxy-acid dehydratase (EC 4.2.1.9). Genes: ilvD (BD749_2732, A0A2N3U829)
  (2R)-2,3-dihydroxy-3-methylbutanoate = 3-methyl-2-oxobutanoate + H2O [RHEA:24809]
  (2R,3R)-2,3-dihydroxy-3-methylpentanoate = (S)-3-methyl-2-oxopentanoate + H2O [RHEA:27694]
Step 4 of 4: branched-chain-amino-acid transaminase (EC 2.6.1.42). Genes: ilvE (BD749_2733, A0A2N3U827)
  L-isoleucine + 2-oxoglutarate = (S)-3-methyl-2-oxopentanoate + L-glutamate [RHEA:24801]
  L-valine + 2-oxoglutarate = 3-methyl-2-oxobutanoate + L-glutamate [RHEA:24813]
  L-leucine + 2-oxoglutarate = 4-methyl-2-oxopentanoate + L-glutamate [RHEA:18321]
Step 4 of 4: branched-chain-amino-acid transaminase (EC 2.6.1.42). Genes: BD749_1612 (A0A2N3UAS8)
  L-valine + 2-oxoglutarate = 3-methyl-2-oxobutanoate + L-glutamate [RHEA:24813]
  L-leucine + 2-oxoglutarate = 4-methyl-2-oxopentanoate + L-glutamate [RHEA:18321]
  L-isoleucine + 2-oxoglutarate = (S)-3-methyl-2-oxopentanoate + L-glutamate [RHEA:24801]

Not placed at a step:
Other members. Genes: BD749_2729 (A0A2N3U819)

Pathway: L-valine biosynthesis (amino-acid biosynthesis) in Pontibacter ramchanderi.
